# One carbon pool by folate - Methanohalophilus halophilus
KEGG pathway mhaz00670
Organism: Methanohalophilus halophilus (Prokaryotes > Archaea > Methanobacteriota > Methanohalophilus)
Projected from a reference pathway through KEGG orthologs, so not all of it need apply to this organism.
Class: Metabolism > Metabolism of cofactors and vitamins

C1-unit interconversion, prokaryotes (module M00140, partly present)
(1) Tetrahydrofolate <=> 5,10-Methylenetetrahydrofolate. 5,10-Methylenetetrahydrofolate + Glycine + H2O <=> Tetrahydrofolate + L-Serine (R00945, EC 2.1.2.1). Catalysed by glycine hydroxymethyltransferase: BHR79_04065.
(2) 5,10-Methylenetetrahydrofolate <=> 5,10-Methenyltetrahydrofolate. 5,10-Methylenetetrahydrofolate + NADP+ <=> 5,10-Methenyltetrahydrofolate + NADPH (R01220, EC 1.5.1.5). Catalysed by methylenetetrahydrofolate dehydrogenase (NADP+) / methenyltetrahydrofolate cyclohydrolase: BHR79_04070.
(3) 5,10-Methenyltetrahydrofolate <=> 10-Formyltetrahydrofolate. 5,10-Methenyltetrahydrofolate + H2O <=> 10-Formyltetrahydrofolate + H+ (R01655, EC 3.5.4.9). Catalysed by methylenetetrahydrofolate dehydrogenase (NADP+) / methenyltetrahydrofolate cyclohydrolase: BHR79_04070.
(4) 10-Formyltetrahydrofolate <=> Tetrahydrofolate. Reaction R00943. No gene is listed for this step.

Further reactions
* 5,10-Methylenetetrahydrofolate <=> Dihydrofolate. dUMP + 5,10-Methylenetetrahydrofolate <=> Dihydrofolate + dTMP (R02101, EC 2.1.1.45). Catalysed by thymidylate synthase: BHR79_00525.
* 5,10-Methylenetetrahydrofolate => 5-Methyltetrahydrofolate. 5-Methyltetrahydrofolate + NAD+ <=> 5,10-Methylenetetrahydrofolate + NADH + H+ (R07168, EC 1.5.1.54). Catalysed by methylenetetrahydrofolate reductase (NADH): BHR79_04090.
* 5,10-Methenyltetrahydrofolate => Tetrahydrofolate. 5'-Phosphoribosylglycinamide + 5,10-Methenyltetrahydrofolate + H2O <=> 5'-Phosphoribosyl-N-formylglycinamide + Tetrahydrofolate (R04326, EC 2.1.2.2). Catalysed by phosphoribosylglycinamide formyltransferase 1: BHR79_04060.
* 10-Formyltetrahydrofolate <=> Tetrahydrofolate. 10-Formyltetrahydrofolate + 5'-Phosphoribosylglycinamide <=> Tetrahydrofolate + 5'-Phosphoribosyl-N-formylglycinamide (R04325, EC 2.1.2.2). Catalysed by phosphoribosylglycinamide formyltransferase 1: BHR79_04060.
* 10-Formyltetrahydrofolate <=> Tetrahydrofolate. 10-Formyltetrahydrofolate + 1-(5'-Phosphoribosyl)-5-amino-4-imidazolecarboxamide <=> Tetrahydrofolate + 1-(5'-Phosphoribosyl)-5-formamido-4-imidazolecarboxamide (R04560, EC 2.1.2.3). Catalysed by phosphoribosylaminoimidazolecarboxamide formyltransferase / IMP cyclohydrolase: BHR79_02715.
